Organism: Pseudomonas japonica. Proteins placed by automatic annotation (unreviewed entries).

Member: tRNA (guanine(46)-N(7))-methyltransferase (EC 2.1.1.33). Genes: trmB (SAMN05444352_104197, A0A239CHZ2)
  guanosine(46) in tRNA + S-adenosyl-L-methionine = N(7)-methylguanosine(46) in tRNA + S-adenosyl-L-homocysteine [RHEA:42708]

Pathway: N(7)-methylguanine-tRNA biosynthesis (trna modification) in Pseudomonas japonica.
